Peptidoglycan biosynthesis in Rhodanobacter thiooxydans

Class: Cell wall biogenesis. Proteins placed by automatic annotation (unreviewed entries).

Member: D-alanine--D-alanine ligase (EC 6.3.2.4). Genes: ddl (RHOFW104T7_13630, A0A154QHM4)
  2 D-alanine + ATP = D-alanyl-D-alanine + ADP + phosphate + H(+) [RHEA:11224]
Member: UDP-N-acetylmuramate dehydrogenase (EC 1.3.1.98). Genes: murB (RHOFW104T7_00380, A0A154QE22)
  UDP-N-acetyl-alpha-D-muramate + NADP(+) = UDP-N-acetyl-3-O-(1-carboxyvinyl)-alpha-D-glucosamine + NADPH + H(+) [RHEA:12248]
Member: UDP-N-acetylmuramoyl-L-alanine--D-glutamate ligase (EC 6.3.2.9); UDP-N-acetylmuramoyl-L-alanine--L-glutamate ligase (EC 6.3.2.53). Genes: murD2 (RHOFW104T7_08925, A0A154QK57)
  UDP-N-acetyl-alpha-D-muramoyl-L-alanine + D-glutamate + ATP = UDP-N-acetyl-alpha-D-muramoyl-L-alanyl-D-glutamate + ADP + phosphate + H(+) [RHEA:16429]
  UDP-N-acetyl-alpha-D-muramoyl-L-alanine + L-glutamate + ATP = UDP-N-acetyl-alpha-D-muramoyl-L-alanyl-L-glutamate + ADP + phosphate + H(+) [RHEA:58816]
Member: UDP-N-acetylglucosamine 1-carboxyvinyltransferase (EC 2.5.1.7). Genes: murA (RHOFW104T7_09705, A0A154QJ70)
  phosphoenolpyruvate + UDP-N-acetyl-alpha-D-glucosamine = UDP-N-acetyl-3-O-(1-carboxyvinyl)-alpha-D-glucosamine + phosphate [RHEA:18681]
Member: UDP-N-acetylmuramate--L-alanine ligase (EC 6.3.2.8). Genes: murC (RHOFW104T7_13625, A0A154QH64)
  UDP-N-acetyl-alpha-D-muramate + L-alanine + ATP = UDP-N-acetyl-alpha-D-muramoyl-L-alanine + ADP + phosphate + H(+) [RHEA:23372]
Member: UDP-N-acetylmuramoyl-L-alanyl-D-glutamate--2,6-diaminopimelate ligase (EC 6.3.2.13). Genes: murE (RHOFW104T7_13600, A0A154QGU3)
  UDP-N-acetyl-alpha-D-muramoyl-L-alanyl-D-glutamate + meso-2,6-diaminopimelate + ATP = UDP-N-acetyl-alpha-D-muramoyl-L-alanyl-gamma-D-glutamyl-meso-2,6-diaminopimelate + ADP + phosphate + H(+) [RHEA:23676]
Member: peptidoglycan glycosyltransferase (EC 2.4.99.28). Genes: RHOFW104T7_00970 (A0A154QF16), ftsW (RHOFW104T7_13615, A0A154QH48), mrdB (RHOFW104T7_11685, A0A154QI42), RHOFW104T7_09540 (A0A154QJ67), mtgA (RHOFW104T7_08275, A0A154QL59), RHOFW104T7_06430 (A0A154QL72)
  [GlcNAc-(1->4)-Mur2Ac(oyl-L-Ala-gamma-D-Glu-L-Lys-D-Ala-D-Ala)](n)-di-trans,octa-cis-undecaprenyl diphosphate + beta-D-GlcNAc-(1->4)-Mur2Ac(oyl-L-Ala-gamma-D-Glu-L-Lys-D-Ala-D-Ala)-di-trans,octa-cis-undecaprenyl diphosphate = [GlcNAc-(1->4)-Mur2Ac(oyl-L-Ala-gamma-D-Glu-L-Lys-D-Ala-D-Ala)](n+1)-di-trans,octa-cis-undecaprenyl diphosphate + di-trans,octa-cis-undecaprenyl diphosphate + H(+) [RHEA:23708]
Member: UDP-N-acetylmuramoyl-tripeptide--D-alanyl-D-alanine ligase (EC 6.3.2.10). Genes: murF (RHOFW104T7_13605, A0A154QIH2)
  D-alanyl-D-alanine + UDP-N-acetyl-alpha-D-muramoyl-L-alanyl-gamma-D-glutamyl-meso-2,6-diaminopimelate + ATP = UDP-N-acetyl-alpha-D-muramoyl-L-alanyl-gamma-D-glutamyl-meso-2,6-diaminopimeloyl-D-alanyl-D-alanine + ADP + phosphate + H(+) [RHEA:28374]
Member: phospho-N-acetylmuramoyl-pentapeptide-transferase (EC 2.7.8.13). Genes: mraY (RHOFW104T7_13610, A0A154QH21)
  UDP-N-acetyl-alpha-D-muramoyl-L-alanyl-gamma-D-glutamyl-meso-2,6-diaminopimeloyl-D-alanyl-D-alanine + di-trans,octa-cis-undecaprenyl phosphate = di-trans,octa-cis-undecaprenyl diphospho-N-acetyl-alpha-D-muramoyl-L-alanyl-D-glutamyl-meso-2,6-diaminopimeloyl-D-alanyl-D-alanine + UMP [RHEA:28386]
Member: undecaprenyldiphospho-muramoylpentapeptide beta-N-acetylglucosaminyltransferase (EC 2.4.1.227). Genes: murG (RHOFW104T7_13620, A0A154QGZ8)
  di-trans,octa-cis-undecaprenyl diphospho-N-acetyl-alpha-D-muramoyl-L-alanyl-D-glutamyl-meso-2,6-diaminopimeloyl-D-alanyl-D-alanine + UDP-N-acetyl-alpha-D-glucosamine = di-trans,octa-cis-undecaprenyl diphospho-[N-acetyl-alpha-D-glucosaminyl-(1->4)]-N-acetyl-alpha-D-muramoyl-L-alanyl-D-glutamyl-meso-2,6-diaminopimeloyl-D-alanyl-D-alanine + UDP + H(+) [RHEA:31227]
Member: UDP-N-acetyl-alpha-D-muramoyl-L-alanyl-L-glutamate epimerase (EC 5.1.1.23). Genes: murL (RHOFW104T7_08920, A0A154QJP9)
  UDP-N-acetyl-alpha-D-muramoyl-L-alanyl-L-glutamate + ATP + H2O = UDP-N-acetyl-alpha-D-muramoyl-L-alanyl-D-glutamate + AMP + diphosphate + H(+) [RHEA:58812]
Other members. Genes: RHOFW104T7_03585 (A0A154QCB9), RHOFW104T7_11700 (A0A154QHK9), mrdA (RHOFW104T7_11680, A0A154QHZ9), ftsI (RHOFW104T7_13595, A0A154QI38), murJ (RHOFW104T7_10560, A0A154QIP3)
